L-tyrosine biosynthesis in Pelagirhabdus alkalitolerans

Class: Amino-acid biosynthesis. Proteins placed by automatic annotation (unreviewed entries).

Sub-pathway: (4-hydroxyphenyl)pyruvate from prephenate (NAD(+) route)
Step 1 of 1: prephenate dehydrogenase (EC 1.3.1.12). Genes: SAMN05421734_102419 (A0A1G6HCU4)
  prephenate + NAD(+) = 3-(4-hydroxyphenyl)pyruvate + CO2 + NADH [RHEA:13869]
